# Lysosome - Rufibacter sp. DG15C
KEGG pathway rud04142
Organism: Rufibacter sp. DG15C (Prokaryotes > Bacteria > Bacteroidota > Rufibacter)
The steps and any description are KEGG's general ones. This genome's genes are matched to them by orthology.
Class: Cellular Processes > Transport and catabolism

Lysosomes are membrane-delimited organelles in animal cells serving as the cell's main digestive compartment to which all sorts of macromolecules are delivered for degradation. They contain more than 40 hydrolases in an acidic environment (pH of about 5). After synthesis in the ER, lysosomal enzymes are decorated with mannose-6-phosphate residues, which are recognized by mannose-6-phosphate receptors in the trans-Golgi network. They are packaged into clathrin-coated vesicles and are transported to late endosomes. Substances for digestion are acquired by the lysosomes via a series of processes including endocytosis, phagocytosis, and autophagy.

Genes
* TH61_06360: gliding motility protein [K13444; EC 1.8.3.7]
* TH61_12755: hypothetical protein [K24915]
* TH61_05250: glycosyl hydrolase [K01201; EC 3.2.1.45]
* TH61_05255: glucosylceramidase [K01201; EC 3.2.1.45]
* TH61_03265: beta-N-acetylhexosaminidase [K12373; EC 3.2.1.52]
* TH61_17255: beta-hexosaminidase [K12373; EC 3.2.1.52]
* TH61_17265: glycosylasparaginase [K01444; EC 3.5.1.26]
